Lipoate biosynthesis in Candidatus Midichloria mitochondrii IricVA

Genome GCF_000219355.1 (Alphaproteobacteria); 2 of 3 orthologous groups present.

- LipA, Lipoate synthase (COG0320; EC 2.8.1.8): MIDI_RS02130 (WP_148234196.1, 299 aa)
  [[Fe-S] cluster scaffold protein carrying a second [4Fe-4S](2+) cluster] + N(6)-octanoyl-L-lysyl-[protein] + 2 oxidized [2Fe-2S]-[ferredoxin] + 2 S-adenosyl-L-methionine + 4 H(+) = [[Fe-S] cluster scaffold protein] + N(6)-[(R)-dihydrolipoyl]-L-lysyl-[protein] + 4 Fe(3+) + 2 hydrogen sulfide + 2 5'-deoxyadenosine + 2 L-methionine + 2 reduced [2Fe-2S]-[ferredoxin]
- LipB, Lipoate-protein ligase B (COG0321; EC 2.3.1.181): MIDI_RS05785 (WP_013951664.1, 224 aa)
  octanoyl-[ACP] + L-lysyl-[protein] = N(6)-octanoyl-L-lysyl-[protein] + holo-[ACP] + H(+)
Not found in this genome: LplA (COG0095)
